# Npsr1
Organism: Rattus norvegicus
Protein name: Neuropeptide S receptor

Ligands in cell-cell communication lists:
Nps (Neuropeptide S): listed by ConnectomeDB2025; inferred from the human pair; PMID 15312648